Pathway: Thiamine metabolism - Geobacillus sp. Y412MC52
KEGG pathway gya00730
Organism: Geobacillus sp. Y412MC52 (Prokaryotes > Bacteria > Bacilli > Geobacillus)
Genes are placed on KEGG's reference pathway by orthology. The organism may not use every step.
Class: Metabolism > Metabolism of cofactors and vitamins

Thiamine salvage pathway, HMP/HET => TMP (module M00899, complete in this genome)
Step 1: 5-(2-Hydroxyethyl)-4-methylthiazole => 4-Methyl-5-(2-phosphooxyethyl)thiazole. ATP + 5-(2-Hydroxyethyl)-4-methylthiazole <=> ADP + 4-Methyl-5-(2-phosphooxyethyl)thiazole (R04448, EC 2.7.1.50). Catalysed by hydroxyethylthiazole kinase: GYMC52_1472.
Step 2: New starting compound: 4-Amino-5-hydroxymethyl-2-methylpyrimidine => 4-Amino-2-methyl-5-(phosphooxymethyl)pyrimidine. ATP + 4-Amino-5-hydroxymethyl-2-methylpyrimidine <=> ADP + 4-Amino-2-methyl-5-(phosphooxymethyl)pyrimidine (R03471, EC 2.7.1.49). Catalysed by hydroxymethylpyrimidine/phosphomethylpyrimidine kinase: GYMC52_1473.
Step 3: 4-Amino-2-methyl-5-(phosphooxymethyl)pyrimidine => 4-Amino-5-hydroxymethyl-2-methylpyrimidine diphosphate. ATP + 4-Amino-2-methyl-5-(phosphooxymethyl)pyrimidine <=> ADP + 4-Amino-5-hydroxymethyl-2-methylpyrimidine diphosphate (R04509, EC 2.7.4.7). Catalysed by hydroxymethylpyrimidine/phosphomethylpyrimidine kinase: GYMC52_1473.
Step 4: 4-Amino-5-hydroxymethyl-2-methylpyrimidine diphosphate + 4-Methyl-5-(2-phosphooxyethyl)thiazole => Thiamin monophosphate. 4-Amino-5-hydroxymethyl-2-methylpyrimidine diphosphate + 4-Methyl-5-(2-phosphooxyethyl)thiazole <=> Diphosphate + Thiamin monophosphate (R03223, EC 2.5.1.3). Catalysed by thiamine-phosphate pyrophosphorylase: GYMC52_1474.

Thiamine biosynthesis, prokaryotes, AIR (+ DXP/glycine) => TMP/TPP (module M00895, partly present)
Step 1: Sulfur-carrier protein => Adenylyl-[sulfur-carrier protein]. Sulfur-carrier protein + ATP <=> Adenylyl-[sulfur-carrier protein] + Diphosphate (R07459, EC 2.7.7.73). Catalysed by sulfur carrier protein ThiS adenylyltransferase: GYMC52_0539.
Step 2: Adenylyl-[sulfur-carrier protein] => Thiocarboxy-[sulfur-carrier protein]. [Enzyme]-S-sulfanylcysteine + Adenylyl-[sulfur-carrier protein] + Reduced acceptor <=> AMP + Thiocarboxy-[sulfur-carrier protein] + [Enzyme]-cysteine + Acceptor (R07461, EC 2.8.1.4). Catalysed by tRNA uracil 4-sulfurtransferase: GYMC52_2831.
Step 3: New starting compound: Glycine => Iminoglycine. Glycine + Oxygen <=> Iminoglycine + Hydrogen peroxide (R07463, EC 1.4.3.19). Catalysed by glycine oxidase: GYMC52_0536.
Step 4: 1-Deoxy-D-xylulose 5-phosphate + Iminoglycine + Thiocarboxy-[sulfur-carrier protein] => 2-[(2R,5Z)-2-Carboxy-4-methylthiazol-5(2H)-ylidene]ethyl phosphate. 1-Deoxy-D-xylulose 5-phosphate + Iminoglycine + Thiocarboxy-[sulfur-carrier protein] <=> 2-[(2R,5Z)-2-Carboxy-4-methylthiazol-5(2H)-ylidene]ethyl phosphate + Sulfur-carrier protein + 2 H2O (R10247, EC 2.8.1.10). Catalysed by thiazole synthase: GYMC52_0538.
Step 5: 2-[(2R,5Z)-2-Carboxy-4-methylthiazol-5(2H)-ylidene]ethyl phosphate <=> 2-(2-Carboxy-4-methylthiazol-5-yl)ethyl phosphate (R09977, EC 5.3.99.10). Catalysed by thiazole tautomerase (transcriptional regulator TenI): GYMC52_0535.
Step 6: New starting compound: Aminoimidazole ribotide => 4-Amino-2-methyl-5-(phosphooxymethyl)pyrimidine. Aminoimidazole ribotide + S-Adenosyl-L-methionine <=> 4-Amino-2-methyl-5-(phosphooxymethyl)pyrimidine + 5'-Deoxyadenosine + L-Methionine + Formate + CO (R03472, EC 4.1.99.17). Catalysed by phosphomethylpyrimidine synthase: GYMC52_0371.
Step 7: 4-Amino-2-methyl-5-(phosphooxymethyl)pyrimidine => 4-Amino-5-hydroxymethyl-2-methylpyrimidine diphosphate. Reaction R04509 (GYMC52_1473), as in step 3 of module M00899.
Step 8: 4-Amino-5-hydroxymethyl-2-methylpyrimidine diphosphate + 2-(2-Carboxy-4-methylthiazol-5-yl)ethyl phosphate => Thiamin monophosphate. 4-Amino-5-hydroxymethyl-2-methylpyrimidine diphosphate + 2-(2-Carboxy-4-methylthiazol-5-yl)ethyl phosphate <=> Thiamin monophosphate + Diphosphate + CO2 (R10712, EC 2.5.1.3). Catalysed by thiamine-phosphate pyrophosphorylase: GYMC52_1474.
Step 9: Thiamin monophosphate => Thiamin diphosphate. Reaction R00617. No gene is listed for this step.

Further reactions
* Thiamin monophosphate => Thiamine. Thiamin monophosphate + H2O <=> Thiamine + Orthophosphate (R02135, EC 3.1.3.1, 3.1.3.100). Catalysed by alkaline phosphatase: GYMC52_2736; ribosome biogenesis GTPase / thiamine phosphate phosphatase: GYMC52_1081.
* Thiamine => Thiamin diphosphate. ATP + Thiamine <=> AMP + Thiamin diphosphate (R00619, EC 2.7.6.2). Catalysed by thiamine pyrophosphokinase: GYMC52_1083.
* Thiamin diphosphate => Thiamin monophosphate. Thiamin diphosphate + H2O <=> Thiamin monophosphate + Orthophosphate (R00615, EC 3.6.1.-). Catalysed by ribosome biogenesis GTPase / thiamine phosphate phosphatase: GYMC52_1081.
* Thiamin diphosphate => Thiamin triphosphate. Thiamin diphosphate + ADP <=> Thiamin triphosphate + AMP (R11319, EC 2.7.4.3). Catalysed by adenylate kinase: GYMC52_0129.
* Thiamine => 4-Amino-5-hydroxymethyl-2-methylpyrimidine + 5-(2-Hydroxyethyl)-4-methylthiazole. Thiamine + H2O <=> 4-Amino-5-hydroxymethyl-2-methylpyrimidine + 5-(2-Hydroxyethyl)-4-methylthiazole + H+ (R02133, EC 3.5.99.2). Catalysed by thiaminase (transcriptional activator TenA): GYMC52_0531.
* 4-Amino-5-aminomethyl-2-methylpyrimidine => 4-Amino-5-hydroxymethyl-2-methylpyrimidine. 4-Amino-5-aminomethyl-2-methylpyrimidine + H2O <=> 4-Amino-5-hydroxymethyl-2-methylpyrimidine + Ammonia (R09993, EC 3.5.99.2). Catalysed by thiaminase (transcriptional activator TenA): GYMC52_0531.
* D-Glyceraldehyde 3-phosphate + Pyruvate => 1-Deoxy-D-xylulose 5-phosphate. Pyruvate + D-Glyceraldehyde 3-phosphate <=> 1-Deoxy-D-xylulose 5-phosphate + CO2 (R05636, EC 2.2.1.7). Catalysed by 1-deoxy-D-xylulose-5-phosphate synthase: GYMC52_2414.
* [Enzyme]-cysteine + L-Cysteine => [Enzyme]-S-sulfanylcysteine. [Enzyme]-cysteine + L-Cysteine <=> [Enzyme]-S-sulfanylcysteine + L-Alanine (R07460, EC 2.8.1.7). Catalysed by cysteine desulfurase: GYMC52_2599, GYMC52_2637, GYMC52_2832.

Modules complete in this genome
* Thiamine salvage pathway, HMP/HET => TMP (M00899)
